Chorismate biosynthesis in Sediminihaliea albiluteola

Class: Metabolic intermediate biosynthesis. Proteins placed by automatic annotation (unreviewed entries).

Sub-pathway: chorismate from D-erythrose 4-phosphate and phosphoenolpyruvate
Step 1 of 7: 3-deoxy-7-phosphoheptulonate synthase (EC 2.5.1.54). Genes: H2508_05850 (A0A7W2TVB0), H2508_03695 (A0A7W2YI72), H2508_10195 (A0A7W2YKL1)
  D-erythrose 4-phosphate + phosphoenolpyruvate + H2O = 7-phospho-2-dehydro-3-deoxy-D-arabino-heptonate + phosphate [RHEA:14717]
Step 2 of 7: 3-dehydroquinate synthase (EC 4.2.3.4). Genes: aroB (H2508_12585, A0A7W2TXU6)
  7-phospho-2-dehydro-3-deoxy-D-arabino-heptonate = 3-dehydroquinate + phosphate [RHEA:21968]
Step 3 of 7: 3-dehydroquinate dehydratase (EC 4.2.1.10). Genes: aroQ (H2508_13315, A0A7W2TY64)
  3-dehydroquinate = 3-dehydroshikimate + H2O [RHEA:21096]
Step 4 of 7: shikimate dehydrogenase (NADP(+)) (EC 1.1.1.25). Genes: aroE (H2508_11850, A0A7W2TXV5)
  shikimate + NADP(+) = 3-dehydroshikimate + NADPH + H(+) [RHEA:17737]
Step 5 of 7: shikimate kinase (EC 2.7.1.71). Genes: aroK (H2508_12580, A0A7W2TXV6), aroK (H2508_12830, A0A7W2TXX8)
  shikimate + ATP = 3-phosphoshikimate + ADP + H(+) [RHEA:13121]
Step 6 of 7: 3-phosphoshikimate 1-carboxyvinyltransferase (EC 2.5.1.19). Genes: aroA (H2508_07040, A0A7W2TVU6)
  3-phosphoshikimate + phosphoenolpyruvate = 5-O-(1-carboxyvinyl)-3-phosphoshikimate + phosphate [RHEA:21256]
Step 7 of 7: chorismate synthase (EC 4.2.3.5). Genes: aroC (H2508_04690, A0A7W2YIE0)
  5-O-(1-carboxyvinyl)-3-phosphoshikimate = chorismate + phosphate [RHEA:21020]
